Organism: Cronobacter turicensis z3032. Proteins placed by automatic annotation (unreviewed entries).

Member: UDP-N-acetylglucosamine--undecaprenyl-phosphate N-acetylglucosaminephosphotransferase (EC 2.7.8.33). Genes: wecA (Ctu_02200, C9Y4T5)
  di-trans,octa-cis-undecaprenyl phosphate + UDP-N-acetyl-alpha-D-glucosamine = N-acetyl-alpha-D-glucosaminyl-di-trans,octa-cis-undecaprenyl diphosphate + UMP [RHEA:28090]

Pathway: LPS O-antigen biosynthesis (bacterial outer membrane biogenesis) in Cronobacter turicensis z3032.
